# Glycolysis / Gluconeogenesis - Listeria marthii
KEGG pathway lmar00010
Organism: Listeria marthii (Prokaryotes > Bacteria > Bacilli > Listeria)
Derived from the reference map by orthology, which does not show that the pathway is active here.
Class: Metabolism > Carbohydrate metabolism

Glycolysis is the process of converting glucose into pyruvate and generating small amounts of ATP (energy) and NADH (reducing power). It is a central pathway that produces important precursor metabolites: six-carbon compounds of glucose-6P and fructose-6P and three-carbon compounds of glycerone-P, glyceraldehyde-3P, glycerate-3P, phosphoenolpyruvate, and pyruvate. Acetyl-CoA, another important precursor metabolite, is produced by oxidative decarboxylation of pyruvate. When the enzyme genes of this pathway are examined in completely sequenced genomes, the reaction steps of three-carbon compounds from glycerone-P to pyruvate form a conserved core module, which is found in almost all organisms and which sometimes contains operon structures in bacterial genomes. Gluconeogenesis is a synthesis pathway of glucose from noncarbohydrate precursors. It is essentially a reversal of glycolysis with minor variations of alternative paths.

Glycolysis (Embden-Meyerhof pathway), glucose => pyruvate (module M00001, complete in this genome)
Step 1: alpha-D-Glucose => alpha-D-Glucose 6-phosphate. ATP + alpha-D-Glucose <=> ADP + alpha-D-Glucose 6-phosphate (R01786, EC 2.7.1.2). Catalysed by glucokinase: LAX80_006350.
Step 2: alpha-D-Glucose 6-phosphate <=> D-Fructose 6-phosphate (R13199, EC 5.3.1.9). Catalysed by glucose-6-phosphate isomerase: LAX80_011420.
Step 3: D-Fructose 6-phosphate => D-Fructose 1,6-bisphosphate. ATP + D-Fructose 6-phosphate <=> ADP + D-Fructose 1,6-bisphosphate (R00756, EC 2.7.1.11). Catalysed by 6-phosphofructokinase 1: pfkA (LAX80_007525).
Step 4: D-Fructose 1,6-bisphosphate <=> Glycerone phosphate + D-Glyceraldehyde 3-phosphate (R01068, EC 4.1.2.13). Catalysed by fructose-bisphosphate aldolase, class II: LAX80_010480, LAX80_010485.
Step 5: Glycerone phosphate <=> D-Glyceraldehyde 3-phosphate. D-Glyceraldehyde 3-phosphate <=> Glycerone phosphate (R01015, EC 5.3.1.1). Catalysed by triosephosphate isomerase (TIM): tpiA (LAX80_011860).
Step 6: D-Glyceraldehyde 3-phosphate <=> 3-Phospho-D-glyceroyl phosphate. D-Glyceraldehyde 3-phosphate + Orthophosphate + NAD+ <=> 3-Phospho-D-glyceroyl phosphate + NADH + H+ (R01061, EC 1.2.1.12). Catalysed by glyceraldehyde 3-phosphate dehydrogenase (phosphorylating): gap (LAX80_011870).
Step 7: 3-Phospho-D-glyceroyl phosphate <=> 3-Phospho-D-glycerate. ATP + 3-Phospho-D-glycerate <=> ADP + 3-Phospho-D-glyceroyl phosphate (R01512, EC 2.7.2.3). Catalysed by phosphoglycerate kinase: LAX80_011865.
Step 8: 3-Phospho-D-glycerate <=> 2-Phospho-D-glycerate. 2-Phospho-D-glycerate <=> 3-Phospho-D-glycerate (R01518, EC 5.4.2.11, 5.4.2.12). Catalysed by 2,3-bisphosphoglycerate-dependent phosphoglycerate mutase: gpmA (LAX80_010825); 2,3-bisphosphoglycerate-independent phosphoglycerate mutase: gpmI (LAX80_011855).
Step 9: 2-Phospho-D-glycerate <=> Phosphoenolpyruvate. 2-Phospho-D-glycerate <=> Phosphoenolpyruvate + H2O (R00658, EC 4.2.1.11). Catalysed by enolase 1/2/3: eno (LAX80_011850).
Step 10: Phosphoenolpyruvate => Pyruvate. ATP + Pyruvate <=> ADP + Phosphoenolpyruvate (R00200, EC 2.7.1.40). Catalysed by pyruvate kinase: pyk (LAX80_007520).

Pyruvate oxidation, pyruvate => acetyl-CoA (module M00307, complete in this genome)
Step 1: Pyruvate + Thiamin diphosphate => 2-(alpha-Hydroxyethyl)thiamine diphosphate. Pyruvate + Thiamin diphosphate <=> 2-(alpha-Hydroxyethyl)thiamine diphosphate + CO2 (R00014, EC 1.2.4.1). Catalysed by pyruvate dehydrogenase E1 component subunit alpha: pdhA (LAX80_004860); pyruvate dehydrogenase E1 component subunit beta: LAX80_004865.
Step 2: 2-(alpha-Hydroxyethyl)thiamine diphosphate + Enzyme N6-(lipoyl)lysine <=> [Dihydrolipoyllysine-residue acetyltransferase] S-acetyldihydrolipoyllysine + Thiamin diphosphate (R03270, EC 1.2.4.1). Catalysed by pyruvate dehydrogenase E1 component subunit alpha: pdhA; pyruvate dehydrogenase E1 component subunit beta: LAX80_004865.
Step 3: [Dihydrolipoyllysine-residue acetyltransferase] S-acetyldihydrolipoyllysine <=> Acetyl-CoA + Enzyme N6-(dihydrolipoyl)lysine. Acetyl-CoA + Enzyme N6-(dihydrolipoyl)lysine <=> CoA + [Dihydrolipoyllysine-residue acetyltransferase] S-acetyldihydrolipoyllysine (R02569, EC 2.3.1.12). Catalysed by pyruvate dehydrogenase E2 component (dihydrolipoyllysine-residue acetyltransferase): LAX80_004870.
* Alternative to steps 1-3: Pyruvate => Acetyl-CoA. Pyruvate + CoA + NAD+ <=> Acetyl-CoA + CO2 + NADH + H+ (R00209, EC 1.2.1.104). Catalysed by pyruvate dehydrogenase E1 component subunit alpha: pdhA; pyruvate dehydrogenase E1 component subunit beta: LAX80_004865; dihydrolipoyl dehydrogenase: lpdA (LAX80_004875), lpdA (LAX80_006510); pyruvate dehydrogenase E2 component (dihydrolipoyllysine-residue acetyltransferase): LAX80_004870. Alternatively: 2 Reduced ferredoxin + Acetyl-CoA + CO2 + 2 H+ <=> 2 Oxidized ferredoxin + Pyruvate + CoA (R01196, EC 1.2.7.1). Catalysed by pyruvate-ferredoxin/flavodoxin oxidoreductase: nifJ (LAX80_003740). Alternatively: Pyruvate + CoA + Oxidized flavodoxin <=> Acetyl-CoA + CO2 + Reduced flavodoxin (R10866, EC 1.2.8.1). Catalysed by pyruvate-ferredoxin/flavodoxin oxidoreductase: nifJ.
Step 4: Enzyme N6-(dihydrolipoyl)lysine <=> Enzyme N6-(lipoyl)lysine. Enzyme N6-(dihydrolipoyl)lysine + NAD+ <=> Enzyme N6-(lipoyl)lysine + NADH + H+ (R07618, EC 1.8.1.4). Catalysed by dihydrolipoyl dehydrogenase: lpdA.

Further reactions
* D-Fructose 1,6-bisphosphate => D-Fructose 6-phosphate. D-Fructose 1,6-bisphosphate + H2O <=> D-Fructose 6-phosphate + Orthophosphate (R00762, EC 3.1.3.11). Catalysed by fructose-1,6-bisphosphatase III: LAX80_003745.
* alpha-D-Glucose <=> beta-D-Glucose (R01602, EC 5.1.3.3). Catalysed by aldose 1-epimerase: LAX80_011970.
* beta-D-Glucose => beta-D-Glucose 6-phosphate. ATP + beta-D-Glucose <=> ADP + beta-D-Glucose 6-phosphate (R01600, EC 2.7.1.2). Catalysed by glucokinase: LAX80_006350.
* alpha-D-Glucose 6-phosphate <=> beta-D-Glucose 6-phosphate (R02739, EC 5.3.1.9). Catalysed by glucose-6-phosphate isomerase: LAX80_011420.
* alpha-D-Glucose 6-phosphate <=> beta-D-Fructose 6-phosphate (R02740, EC 5.3.1.9). Catalysed by glucose-6-phosphate isomerase: LAX80_011420.
* Pyruvate <=> Phosphoenolpyruvate. ATP + Pyruvate + Orthophosphate <=> AMP + Phosphoenolpyruvate + Diphosphate (R00206, EC 2.7.9.1). Catalysed by pyruvate, orthophosphate dikinase: ppdK (LAX80_009175).
* Acetate => Acetyl-CoA. ATP + Acetate + CoA <=> AMP + Diphosphate + Acetyl-CoA (R00235, EC 6.2.1.1). Catalysed by acetyl-CoA synthetase: LAX80_013315.
* (S)-Lactate <=> Pyruvate. (S)-Lactate + NAD+ <=> Pyruvate + NADH + H+ (R00703, EC 1.1.1.27). Catalysed by L-lactate dehydrogenase: LAX80_000925, LAX80_007340, LAX80_008000.
* Ethanol <=> Acetaldehyde. Ethanol + NAD+ <=> Acetaldehyde + NADH + H+ (R00754, EC 1.1.1.1). Catalysed by acetaldehyde dehydrogenase / alcohol dehydrogenase: lap (LAX80_007835).
* D-Glucose 1-phosphate <=> alpha-D-Glucose 6-phosphate (R00959, EC 5.4.2.2). Catalysed by phosphoglucomutase: LAX80_011965.
* D-Glucose => alpha-D-Glucose 6-phosphate. Protein N(pi)-phospho-L-histidine + D-Glucose <=> Protein histidine + alpha-D-Glucose 6-phosphate (R02738, EC 2.7.1.199). Catalysed by sugar PTS system EIIA component: LAX80_004720.
* Salicin => Salicin 6-phosphate. Protein N(pi)-phospho-L-histidine + Salicin <=> Protein histidine + Salicin 6-phosphate (R04394, EC 2.7.1.-). Catalysed by sugar PTS system EIIA component: LAX80_004720.
* Salicin 6-phosphate => beta-D-Glucose 6-phosphate. Salicin 6-phosphate + H2O <=> Salicyl alcohol + beta-D-Glucose 6-phosphate (R05134, EC 3.2.1.86). Catalysed by 6-phospho-beta-glucosidase: LAX80_002335, LAX80_002405; 6-phospho-beta-glucosidase: LAX80_000095, LAX80_001255, LAX80_001325, LAX80_001445, LAX80_001520, LAX80_002565, LAX80_004200, LAX80_013570.
* Arbutin => Arbutin 6-phosphate. Protein N(pi)-phospho-L-histidine + Arbutin <=> Protein histidine + Arbutin 6-phosphate (R05132, EC 2.7.1.-). Catalysed by sugar PTS system EIIA component: LAX80_004720.
* Arbutin 6-phosphate => beta-D-Glucose 6-phosphate. Arbutin 6-phosphate + H2O <=> Hydroquinone + beta-D-Glucose 6-phosphate (R05133, EC 3.2.1.86). Catalysed by 6-phospho-beta-glucosidase: LAX80_002335, LAX80_002405; 6-phospho-beta-glucosidase: LAX80_000095, LAX80_001255, LAX80_001325, LAX80_001445, LAX80_001520, LAX80_002565, LAX80_004200, LAX80_013570.

Compounds on the reference map, across all species
Pyruvate; Acetyl-CoA; D-Glucose; Acetate; Oxaloacetate; Thiamin diphosphate; Phosphoenolpyruvate; Acetaldehyde; D-Fructose 6-phosphate; D-Glucose 1-phosphate; Glycerone phosphate; D-Glyceraldehyde 3-phosphate; (S)-Lactate; 3-Phospho-D-glycerate; beta-D-Glucose; 3-Phospho-D-glyceroyl phosphate; alpha-D-Glucose; D-Fructose 1,6-bisphosphate; Ethanol; 2-Phospho-D-glycerate; alpha-D-Glucose 6-phosphate; 2,3-Bisphospho-D-glycerate; beta-D-Glucose 6-phosphate; Salicin; 2-(alpha-Hydroxyethyl)thiamine diphosphate; Arbutin; Arbutin 6-phosphate; Salicin 6-phosphate; Enzyme N6-(lipoyl)lysine; Enzyme N6-(dihydrolipoyl)lysine; [Dihydrolipoyllysine-residue acetyltransferase] S-acetyldihydrolipoyllysine

Modules complete in this genome
* Glycolysis, core module involving three-carbon compounds (M00002)
* Glycolysis (Embden-Meyerhof pathway), glucose => pyruvate (M00001)
* Pyruvate oxidation, pyruvate => acetyl-CoA (M00307)

Related pathways
* Citrate cycle (TCA cycle); Pentose phosphate pathway; Starch and sucrose metabolism; Pyruvate metabolism; Propanoate metabolism; Carbon fixation by Calvin cycle
